# Photosynthesis > photophosphorylation > photosystem II > assembly > assembly factor (RBD1)

Organism: Manihot esculenta
Source: MapMan bin assignment (MapMan store resource 540)

Genes assigned to this bin (2):
- LOC110621413 (rubredoxin)
- manes.09g157000

Identifier: 1.1.1.3.14
Parent bin: Photosynthesis > photophosphorylation > photosystem II > assembly
